S-adenosyl-L-methionine biosynthesis in Thermobrachium celere DSM 8682

Class: Amino-acid biosynthesis. Proteins placed by automatic annotation (unreviewed entries).

Sub-pathway: S-adenosyl-L-methionine from L-methionine
Step 1 of 1: methionine adenosyltransferase (EC 2.5.1.6). Genes: metK (TCEL_01253, R7RMQ8)
  L-methionine + ATP + H2O = S-adenosyl-L-methionine + phosphate + diphosphate [RHEA:21080]
